5-methoxycarbonylmethyl-2-thiouridine-tRNA biosynthesis in Vanrija humicola

Class: tRNA modification. Proteins placed by automatic annotation (unreviewed entries).

Member: tRNA carboxymethyluridine synthase (EC 2.3.1.311). Genes: VHUM_02814 (A0A7D8Z4R5)
  uridine(34) in tRNA + acetyl-CoA + S-adenosyl-L-methionine + H2O = 5-(carboxymethyl)uridine(34) in tRNA + 5'-deoxyadenosine + L-methionine + CoA + 2 H(+) [RHEA:61020]
Other members. Genes: VHUM_03179 (A0A7D8YX54), URM1 (VHUM_02492, A0A7D8YYB3), VHUM_01631 (A0A7D8Z2T8), VHUM_01022 (A0A7D8ZGS2), NCS6 (VHUM_00150, A0A7D8ZZY8)
